MapMan bin: Protein biosynthesis > ribosome biogenesis > large ribosomal subunit (LSU) > LSU proteome > component RPL19
Species: Aegilops tauschii
Database: MapMan bin assignment (PLAZA 5.0)
Identifier: 17.1.2.1.20
Parent bin: Protein biosynthesis > ribosome biogenesis > large ribosomal subunit (LSU) > LSU proteome

Genes assigned to this bin (3):
- AET2Gv20219000
- AET4Gv20446000
- AET2Gv20183900
